Urate degradation in Emiliania huxleyi CCMP1516

Class: Purine metabolism. Proteins placed by automatic annotation (unreviewed entries).

Sub-pathway: (S)-allantoin from urate
Step 3 of 3: 2-oxo-4-hydroxy-4-carboxy-5-ureidoimidazoline decarboxylase (EC 4.1.1.97); hydroxyisourate hydrolase (EC 3.5.2.17). Genes: EMIHUDRAFT_245564 (A0A0D3IX17)
  5-hydroxy-2-oxo-4-ureido-2,5-dihydro-1H-imidazole-5-carboxylate + H(+) = (S)-allantoin + CO2 [RHEA:26301]
  5-hydroxyisourate + H2O = 5-hydroxy-2-oxo-4-ureido-2,5-dihydro-1H-imidazole-5-carboxylate + H(+) [RHEA:23736]
